Organism: Metamycoplasma hominis ATCC 23114, genome GCF_000085865.1 (Mycoplasmota); 1 of 14 orthologous groups of one pathway present.

- GlnS, Glutamyl-tRNA synthetase (COG0008; EC 6.1.1.17): MHO_RS02455 (WP_012855713.1, 465 aa)
Not found in this genome: HemA (COG0373), HemL (COG0001), HemB (COG0113), HemC (COG0181), HemD (COG1587), HemE (COG0407), HemF (COG0408), HemN (COG0635), FldA (COG0716), HemY (COG1232), HemJ (COG1981), HemH (COG0276), CysG2 (COG1648)

Pathway or system: Heme biosynthesis.
